Carbohydrate-active enzymes of one genome, by CAZy family (locus or protein name [GenBank protein]).
Glycoside Hydrolases (GH) in 10 proteins; GlycosylTransferases (GT) in 1 proteins; Carbohydrate-Binding Modules (CBM) in 3 proteins

GH1 (2): BFR49_12500 [ASX25568.1]; BFR49_12355 [ASX25541.1]
GH13 (1): BFR49_12340 [ASX25538.1]
GH20 (1): BFR49_12335 [ASX25537.1]
GH25+CBM50+CBM50 (1): BFR49_11615 [ASX25411.1]
GH38 (1): BFR49_12315 [ASX25533.1]
GH43+CBM91 (1): BFR49_12280 [ASX25527.1]
GH85+CBM32 (1): BFR49_12345 [ASX25539.1]
GH92 (1): BFR49_12300 [ASX25531.1]
GH125 (1): BFR49_12310 [ASX25611.1]
GT28 (1): BFR49_11715 [ASX25428.1]

Name of this entry: Lactococcus lactis subsp. lactis 11W7FMR12.